arsenate detoxification II (glutaredoxin)

Organism: Zea mays Ki11
Source: MaizeGDB_E2P2_Ki11 E2P2 pathway table (computationally predicted pathway/genome database)

Identifier: PWY-4621
Pathway class: Arsenic Compound Detoxification
Evidence in the reference record: computational

Steps:
1. arsenate + glutathione + a reduced glutaredoxin + 2 H+ => arsenous acid + a [glutaredoxin]-glutathione disulfide + H2O (EC 1.20.4.1; RXN-982)
   enzyme: arsenate reductase (glutathione/glutaredoxin), encoded by Zm00030ab026180, Zm00030ab026190, Zm00030ab026200, Zm00030ab026210, Zm00030ab211100, Zm00030ab267010, Zm00030ab396250
2. ATP [in] + arsenite [in] + H2O [in] => ADP [in] + arsenite [out] + phosphate [in] + H+ [in] (EC 7.3.2.7; 3.6.3.16-RXN)
   no enzyme is linked to this step in the database

Genes (7): Zm00030ab026180, Zm00030ab026190, Zm00030ab026200, Zm00030ab026210, Zm00030ab211100, Zm00030ab267010, Zm00030ab396250
